Erythritol degradation in Bradyrhizobium stylosanthis

Class: Carbohydrate metabolism. Proteins placed by automatic annotation (unreviewed entries).

Member: L-erythrulose-1-phosphate isomerase (EC 5.3.1.33). Genes: tpiA (FBZ96_106168, A0A560DJ26)
  L-erythrulose 1-phosphate = D-erythrulose 4-phosphate [RHEA:49588]
